Organism: Alteraurantiacibacter aestuarii. Proteins placed by automatic annotation (unreviewed entries).

Sub-pathway: L-serine from 3-phospho-D-glycerate
Step 1 of 3: phosphoglycerate dehydrogenase (EC 1.1.1.95). Genes: GRI32_04355 (A0A844ZJL1)
  (2R)-3-phosphoglycerate + NAD(+) = 3-phosphooxypyruvate + NADH + H(+) [RHEA:12641]
Step 2 of 3: phosphoserine transaminase (EC 2.6.1.52). Genes: GRI32_04360 (A0A844ZQT3)
  O-phospho-L-serine + 2-oxoglutarate = 3-phosphooxypyruvate + L-glutamate [RHEA:14329]

Pathway: L-serine biosynthesis (amino-acid biosynthesis) in Alteraurantiacibacter aestuarii.
